# Pinene, camphor and geraniol degradation - Desulfuromonas sp. DDH964
KEGG pathway deu00907
Organism: Desulfuromonas sp. DDH964 (Prokaryotes > Bacteria > Thermodesulfobacteriota > Desulfuromonas)
The steps and any description are KEGG's general ones. This genome's genes are matched to them by orthology.
Class: Metabolism > Metabolism of terpenoids and polyketides

## Reactions
Geraniol => Geranial. Geraniol + NADP+ <=> Geranial + NADPH + H+ (R03581, EC 1.1.1.183). Catalysed by alcohol/geraniol dehydrogenase (NADP+): DBW_0736.
3-Hydroxy-3-(4-methylpent-3-en-1-yl)glutaryl-CoA => 7-Methyl-3-oxo-6-octenoyl-CoA. 3-Hydroxy-3-(4-methylpent-3-en-1-yl)glutaryl-CoA <=> 7-Methyl-3-oxo-6-octenoyl-CoA + Acetate (R08090, EC 4.1.3.4). Catalysed by hydroxymethylglutaryl-CoA lyase: DBW_0056.
7-Methyl-3-oxo-6-octenoyl-CoA => 5-Methylhex-4-enoyl-CoA. 7-Methyl-3-oxo-6-octenoyl-CoA + CoA <=> 5-Methylhex-4-enoyl-CoA + Acetyl-CoA (R08091, EC 2.3.1.16). Catalysed by acetyl-CoA acyltransferase: fadA (DBW_0443).
(2E)-5-Methylhexa-2,4-dienoyl-CoA => 3-Hydroxy-5-methylhex-4-enoyl-CoA. (2E)-5-Methylhexa-2,4-dienoyl-CoA + H2O <=> 3-Hydroxy-5-methylhex-4-enoyl-CoA (R08093, EC 4.2.1.17). Catalysed by 3-hydroxyacyl-CoA dehydrogenase / enoyl-CoA hydratase / 3-hydroxybutyryl-CoA epimerase: DBW_2391.
3-Hydroxy-5-methylhex-4-enoyl-CoA => 5-Methyl-3-oxo-4-hexenoyl-CoA. 3-Hydroxy-5-methylhex-4-enoyl-CoA + NAD+ <=> 5-Methyl-3-oxo-4-hexenoyl-CoA + NADH + H+ (R08094, EC 1.1.1.35). Catalysed by 3-hydroxyacyl-CoA dehydrogenase / enoyl-CoA hydratase / 3-hydroxybutyryl-CoA epimerase: DBW_2391.
5-Methyl-3-oxo-4-hexenoyl-CoA => 3-Methylcrotonyl-CoA. 5-Methyl-3-oxo-4-hexenoyl-CoA + CoA <=> 3-Methylcrotonyl-CoA + Acetyl-CoA (R08095, EC 2.3.1.16). Catalysed by acetyl-CoA acyltransferase: fadA.
cis-2-Methyl-5-isopropylhexa-2,5-dienoyl-CoA => 3-Hydroxy-2,6-dimethyl-5-methylene-heptanoyl-CoA. cis-2-Methyl-5-isopropylhexa-2,5-dienoyl-CoA + H2O <=> 3-Hydroxy-2,6-dimethyl-5-methylene-heptanoyl-CoA (R06411, EC 4.2.1.17). Catalysed by 3-hydroxyacyl-CoA dehydrogenase / enoyl-CoA hydratase / 3-hydroxybutyryl-CoA epimerase: DBW_2391.
trans-2-Methyl-5-isopropylhexa-2,5-dienoyl-CoA => 3-Hydroxy-2,6-dimethyl-5-methylene-heptanoyl-CoA. trans-2-Methyl-5-isopropylhexa-2,5-dienoyl-CoA + H2O <=> 3-Hydroxy-2,6-dimethyl-5-methylene-heptanoyl-CoA (R06412, EC 4.2.1.17). Catalysed by 3-hydroxyacyl-CoA dehydrogenase / enoyl-CoA hydratase / 3-hydroxybutyryl-CoA epimerase: DBW_2391.
Nerol => cis-Citral. Nerol + NADP+ <=> cis-Citral + NADPH + H+ (R08083, EC 1.1.1.183). Catalysed by alcohol/geraniol dehydrogenase (NADP+): DBW_0736.
Links (R)-(+)-Citronellal and Citronellate. (R)-(+)-Citronellal + NAD+ + H2O <=> Citronellate + NADH + H+ (R08087, EC 1.2.1.-). Catalysed by citronellol/citronellal dehydrogenase: DBW_3118.
Links (S)-(-)-Citronellal and Citronellate. (S)-(-)-Citronellal + NAD+ + H2O <=> Citronellate + NADH + H+ (R08096, EC 1.2.1.-). Catalysed by citronellol/citronellal dehydrogenase: DBW_3118.
Links beta-Citronellol and (R)-(+)-Citronellal. beta-Citronellol + NAD+ <=> (R)-(+)-Citronellal + NADH + H+ (R10125, EC 1.1.1.-). Catalysed by citronellol/citronellal dehydrogenase: DBW_3118.
Links (-)-Citronellol and (S)-(-)-Citronellal. (-)-Citronellol + NAD+ <=> (S)-(-)-Citronellal + NADH + H+ (R10126, EC 1.1.1.-). Catalysed by citronellol/citronellal dehydrogenase: DBW_3118.
